# Amino acid metabolism > degradation > branched-chain amino acid > branched-chain aminotransferase (BCAT)

Organism: Chara braunii
Source: MapMan bin assignment (PLAZA 5.0)

Genes assigned to this bin (4):
CBR_g24423, CBR_g24424, CBR_g46674, CBR_g46675

Identifier: 4.2.7.1
Parent bin: Amino acid metabolism > degradation > branched-chain amino acid
